vitamin E biosynthesis (tocotrienols)

Organism: Beta vulgaris subsp. vulgaris
Source: SugarbeetCyc enzyme list, placed on PMN pathways by enzyme name (computationally predicted pathway/genome database)

Reactions in order:
1. geranylgeranyl diphosphate + homogentisate + H+ => diphosphate + 2-methyl-6-geranylgeranyl-1,4-benzoquinol + CO2 (EC 2.5.1.116; RXN-14929)
   no enzyme is linked to this step in the database
2. 2-methyl-6-geranylgeranyl-1,4-benzoquinol => δ-tocotrienol (EC 5.5.1.24; RXN-14921)
   enzyme: delta-tocotrienol cyclase, encoded by BV2_032060_RREM
3. S-adenosyl-L-methionine + δ-tocotrienol => S-adenosyl-L-homocysteine + β-tocotrienol + H+ (EC 2.1.1.95; RXN-14919)
   enzyme: delta-tocotrienol methyltransferase, encoded by BV3_049450_NSOG
4. S-adenosyl-L-methionine + 2-methyl-6-geranylgeranyl-1,4-benzoquinol => S-adenosyl-L-homocysteine + 2,3-dimethyl-6-geranylgeranyl-1,4-benzoquinol + H+ (EC 2.1.1.295; RXN-14917)
   enzyme: 2-methyl-6-geranylgeranyl-1,4-benzoquinol methyltransferase, encoded by BV5_120130_JNXJ
   follows step 1
5. 2,3-dimethyl-6-geranylgeranyl-1,4-benzoquinol => γ-tocotrienol (EC 5.5.1.24; RXN-14922)
   enzyme: gamma-tocotrienol cyclase, encoded by BV2_032060_RREM
6. S-adenosyl-L-methionine + γ-tocotrienol => S-adenosyl-L-homocysteine + α-tocotrienol + H+ (EC 2.1.1.95; RXN-14918)
   enzyme: gamma-tocotrienol methyltransferase, encoded by BV3_049450_NSOG

Genes (3): BV2_032060_RREM, BV3_049450_NSOG, BV5_120130_JNXJ

Identifier: PWY-7436
Synonyms: tocotrienol biosynthesis
Pathway class: Quinol and Quinone Biosynthesis; Vitamin Biosynthesis
Linked pathways: geranylgeranyl diphosphate -> geranylgeranyl diphosphate biosynthesis; homogentisate -> L-phenylalanine biosynthesis III (cytosolic, plants) -> 4-hydroxyphenylpyruvate biosynthesis
Evidence in the reference record: experimental
References: PMID 8827691, 23733887, 12897790, 8464850, 21223386, 22763462, 18810749, 17110122, 526275

Summary (from the reference record of this pathway):
The term vitamin E (tocochromenols) is a collective term for the eight forms of tocotrienols and tocopherols, each existing as α, β, γ, and δ species. Structurally tocotrienols and tocopherols differ only in the degree of unsaturation of their side-chain. The tocotrienol chain comprises three trans-double bonds, whereas the tocopherol chain is fully saturated. In addition, the α, β, γ, and δ species of both compound groups vary in the methylation pattern of the chromanol ring [PMID 12897790]. The tocotrienols are mostly found in monocots and a few dicots [PMID 17110122] whereas tocopherols are wider spread in the plant kingdom and dominate in the dicots [PMID 8827691]. Tocotrienols are known as potent antioxidant and because of that have been appreciated for their nutritive value in human food and animal fodder [PMID 8464850]. Moreover, health-promoting assets of tocotrienols such as anticancer properties [PMID 22095072] made this compound group commercially interesting as nutraceuticals. The biosynthetic pathway of tocotrienols (this pathway) only differs in one step from the biosynthesis of tocopherols (see vitamin E biosynthesis (tocopherols)). The first committed step of the pathway catalyzed by the homogentisate geranylgeranyl transferase (HGGT) is characterized by the high acceptance of geranylgeranyl diphosphate over the similar phytyl diphosphate which leads the way into tocopherol biosynthesis [PMID 12897790, 21223386]. All other enzymes after this step, i.e. tocopherol cyclases [PMID 18810749, 23733887] and tocopherol methyltransferases [PMID 22763462] can work with either one of the precursors and produce either tocotrienols, tocopherols or a mixture of both. This could also be demonstrated by introducing barley HGGT to species which do not produce tocotrienols, e.g. Arabidopsis, corn and tobacco. As a result of the transformation the transgenic plants produced predominantly tocotrienols and enhanced the overall production of vitamin E in those species [PMID 12897790, 21223386, 18810749, 526275].
